Organism: Roseateles puraquae. Proteins placed by automatic annotation (unreviewed entries).

Sub-pathway: L-valine from pyruvate
Step 1 of 4: acetolactate synthase (EC 2.2.1.6). Genes: ilvB (CDO81_12435, A0A254N8V5), ilvB (CDO81_18175, A0A254NC72), CDO81_12430 (A0A254NFZ1)
  2 pyruvate + H(+) = (2S)-2-acetolactate + CO2 [RHEA:25249]
Step 2 of 4: ketol-acid reductoisomerase (NADP(+)) (EC 1.1.1.86); ketol-acid reductoisomerase [NAD(P)(+)] (EC 1.1.1.383). Genes: ilvC (CDO81_12425, A0A254NAW6)
  (2R)-2,3-dihydroxy-3-methylbutanoate + NADP(+) = (2S)-2-acetolactate + NADPH + H(+) [RHEA:22068]
  (2R,3R)-2,3-dihydroxy-3-methylpentanoate + NADP(+) = (S)-2-ethyl-2-hydroxy-3-oxobutanoate + NADPH + H(+) [RHEA:13493]
Step 3 of 4: dihydroxy-acid dehydratase (EC 4.2.1.9). Genes: ilvD (CDO81_20535, A0A254NAG5)
  (2R)-2,3-dihydroxy-3-methylbutanoate = 3-methyl-2-oxobutanoate + H2O [RHEA:24809]
  (2R,3R)-2,3-dihydroxy-3-methylpentanoate = (S)-3-methyl-2-oxopentanoate + H2O [RHEA:27694]
Step 4 of 4: branched-chain-amino-acid transaminase (EC 2.6.1.42). Genes: ilvE (CDO81_09745, A0A254NJ03)
  L-isoleucine + 2-oxoglutarate = (S)-3-methyl-2-oxopentanoate + L-glutamate [RHEA:24801]
  L-valine + 2-oxoglutarate = 3-methyl-2-oxobutanoate + L-glutamate [RHEA:24813]
  L-leucine + 2-oxoglutarate = 4-methyl-2-oxopentanoate + L-glutamate [RHEA:18321]

Pathway: L-valine biosynthesis (amino-acid biosynthesis) in Roseateles puraquae.
